One subsystem of Path2Models BMID000000142254, a genome-scale metabolic model of Leishmania donovani: 8 reactions and 4 genes.
The model assigns no subsystems; reactions are grouped by the KEGG pathway of their KEGG reaction, so a group may be only a fragment of its pathway. Arrows are two-way because the pipeline did not curate directions.

reaction | equation | compartment | EC | gene rule | PMID
L-Phenylalanine:2-oxoglutarate aminotransferase | 2-oxoglutarate + L-phenylalanine ⇌ keto-phenylpyruvate + L-glutamate | intracellular | 2.6.1.1, 2.6.1.24, 2.6.1.42, 2.6.1.5, 2.6.1.57, 2.6.1.58, 2.6.1.60, 2.6.1.7, 2.6.1.9 | LDBPK_362490 or LDBPK_240370 or LDBPK_350840 | -
L-tyrosine:2-oxoglutarate aminotransferase | 2-oxoglutarate + L-tyrosine zwitterion ⇌ 3-(4-hydroxyphenyl)pyruvate + L-glutamate | intracellular | 2.6.1.1, 2.6.1.5, 2.6.1.57, 2.6.1.9 | LDBPK_362490 or LDBPK_240370 or LDBPK_350840 | -
L-Tyrosine:oxygen oxidoreductase (deaminating) | H(+) + H2O + dioxygen + L-tyrosine zwitterion ⇌ H(+) + NH4(+) + 3-(4-hydroxyphenyl)pyruvate + hydrogen peroxide | intracellular | 1.4.3.2 | LDBPK_240370 or LDBPK_350840 or LDBPK_362490 | -
L-tyrosine:pyruvate aminotransferase | pyruvate + L-tyrosine zwitterion ⇌ 3-(4-hydroxyphenyl)pyruvate + L-alanine zwitterion | intracellular | 2.6.1.58 | LDBPK_240370 or LDBPK_350840 or LDBPK_362490 | -
L-phenylalanine:pyruvate aminotransferase | pyruvate + L-phenylalanine ⇌ keto-phenylpyruvate + L-alanine zwitterion | intracellular | 2.6.1.58 | LDBPK_240370 or LDBPK_350840 or LDBPK_362490 | -
L-phenylalanine:NAD+ oxidoreductase (deaminating) | H2O + NAD(+) + L-phenylalanine ⇌ H(+) + NADH(2-) + NH4(+) + keto-phenylpyruvate | intracellular | 1.4.1.20, 1.4.1.9 | LDBPK_240370 or LDBPK_350840 or LDBPK_362490 | -
L-Phenylalanine:oxygen oxidoreductase (deaminating) | H2O + dioxygen + L-phenylalanine ⇌ NH4(+) + keto-phenylpyruvate + hydrogen peroxide | intracellular | 1.4.3.2 | LDBPK_240370 or LDBPK_350840 or LDBPK_362490 | -
L-Phenylalanine,tetrahydrobiopterin:oxygen oxidoreductase (4-hydroxylating) | 5,6,7,8-tetrahydrobiopterin + dioxygen + L-phenylalanine ⇌ H2O + D-erythro-7,8-dihydrobiopterin + L-tyrosine zwitterion | intracellular | 1.14.16.1 | LDBPK_281390 | -

Genes: LDBPK_362490, LDBPK_240370, LDBPK_350840, LDBPK_281390

Subsystem: Phenylalanine, tyrosine and tryptophan biosynthesis